L-histidine degradation into L-glutamate in Pyrobaculum arsenaticum

Class: Amino-acid degradation. Proteins placed by automatic annotation (unreviewed entries).

Sub-pathway: N-formimidoyl-L-glutamate from L-histidine
Step 2 of 3: urocanate hydratase (EC 4.2.1.49). Genes: HC235_04580 (A0A7L4P9E4)
  4-imidazolone-5-propanoate = trans-urocanate + H2O [RHEA:13101]
Step 3 of 3: imidazolonepropionase (EC 3.5.2.7). Genes: hutI (HC235_04585, A0A7L4P8A8)
  4-imidazolone-5-propanoate + H2O = N-formimidoyl-L-glutamate [RHEA:23660]
